Organism: Comamonas terrigena. Proteins placed by automatic annotation (unreviewed entries).

Sub-pathway: 7,8-diaminononanoate from 8-amino-7-oxononanoate (SAM route)
Step 1 of 1: adenosylmethionine--8-amino-7-oxononanoate transaminase (EC 2.6.1.62). Genes: bioA (CRM82_08055, A0A2A7UT74)
  (8S)-8-amino-7-oxononanoate + S-adenosyl-L-methionine = S-adenosyl-4-methylsulfanyl-2-oxobutanoate + (7R,8S)-7,8-diammoniononanoate [RHEA:16861]

Sub-pathway: biotin from 7,8-diaminononanoate
Step 1 of 2: dethiobiotin synthase (EC 6.3.3.3). Genes: bioD (CRM82_08050, A0A2A7UTF2)
  (7R,8S)-7,8-diammoniononanoate + CO2 + ATP = (4R,5S)-dethiobiotin + ADP + phosphate + 3 H(+) [RHEA:15805]
Step 2 of 2: biotin synthase (EC 2.8.1.6). Genes: bioB (CRM82_08060, A0A2A7UTE4)
  (4R,5S)-dethiobiotin + (sulfur carrier)-SH + 2 reduced [2Fe-2S]-[ferredoxin] + 2 S-adenosyl-L-methionine = (sulfur carrier)-H + biotin + 2 5'-deoxyadenosine + 2 L-methionine + 2 oxidized [2Fe-2S]-[ferredoxin] [RHEA:22060]

Not placed at a step:
Member: 8-amino-7-oxononanoate synthase (EC 2.3.1.47). Genes: bioF (CRM82_08045, A0A2A7UTF9)
  6-carboxyhexanoyl-[ACP] + L-alanine + H(+) = (8S)-8-amino-7-oxononanoate + holo-[ACP] + CO2 [RHEA:42288]

Pathway: biotin biosynthesis (cofactor biosynthesis) in Comamonas terrigena.
